Organism: Roseicella frigidaeris. Proteins placed by automatic annotation (unreviewed entries).

Member: UDP-glucose 4-epimerase (EC 5.1.3.2). Genes: galE (DOO78_19835, A0A327M434)
  UDP-alpha-D-glucose = UDP-alpha-D-galactose [RHEA:22168]

Pathway: galactose metabolism (carbohydrate metabolism) in Roseicella frigidaeris.
